Polypeptide chain elongation in Sphingobacterium siyangense

Class: Protein biosynthesis. Proteins placed by automatic annotation (unreviewed entries).

Other members. Genes: efp (BCY89_21210, A0A420G6X7)
